GMP biosynthesis in Pelistega ratti

Class: Purine metabolism. Proteins placed by automatic annotation (unreviewed entries).

Sub-pathway: GMP from XMP (L-Gln route)
Step 1 of 1: GMP synthase (glutamine-hydrolyzing) (EC 6.3.5.2). Genes: guaA (F9B74_03780, A0A6L9Y6A3)
  XMP + L-glutamine + ATP + H2O = GMP + L-glutamate + AMP + diphosphate + 2 H(+) [RHEA:11680]
